Pentose phosphate pathway - Hipposideros armiger (great roundleaf bat)
KEGG pathway hai00030
Organism: Hipposideros armiger (great roundleaf bat) (Eukaryotes > Animals > Mammals > Chiroptera)
Projected from a reference pathway through KEGG orthologs, so not all of it need apply to this organism.
Class: Metabolism > Carbohydrate metabolism

Pentose phosphate pathway (Pentose phosphate cycle) (module M00004, complete in this genome)
1) beta-D-Glucose 6-phosphate => D-Glucono-1,5-lactone 6-phosphate. beta-D-Glucose 6-phosphate + NADP+ <=> D-Glucono-1,5-lactone 6-phosphate + NADPH + H+ (R02736, EC 1.1.1.363, 1.1.1.49). Catalysed by glucose-6-phosphate 1-dehydrogenase: G6PD (109377343); hexose-6-phosphate dehydrogenase: H6PD (109381286). Alternatively: beta-D-Glucose 6-phosphate + NAD+ <=> D-Glucono-1,5-lactone 6-phosphate + NADH + H+ (R10907, EC 1.1.1.363). Catalysed by glucose-6-phosphate 1-dehydrogenase: G6PD.
2) D-Glucono-1,5-lactone 6-phosphate => 6-Phospho-D-gluconate. D-Glucono-1,5-lactone 6-phosphate + H2O <=> 6-Phospho-D-gluconate (R02035, EC 3.1.1.31). Catalysed by 6-phosphogluconolactonase: PGLS (109382355); hexose-6-phosphate dehydrogenase: H6PD.
3) 6-Phospho-D-gluconate => D-Ribulose 5-phosphate. 6-Phospho-D-gluconate + NADP+ <=> D-Ribulose 5-phosphate + CO2 + NADPH + H+ (R01528, EC 1.1.1.44). Catalysed by 6-phosphogluconate dehydrogenase: PGD (109381236). Alternatively: 6-Phospho-D-gluconate + NAD+ <=> D-Ribulose 5-phosphate + CO2 + NADH + H+ (R10221, EC 1.1.1.343). Catalysed by 6-phosphogluconate dehydrogenase: PGD.
4) D-Ribulose 5-phosphate <=> D-Xylulose 5-phosphate (R01529, EC 5.1.3.1). Catalysed by ribulose-phosphate 3-epimerase: RPE (109390436).
5) From the product of step 3: D-Ribulose 5-phosphate <=> D-Ribose 5-phosphate. D-Ribose 5-phosphate <=> D-Ribulose 5-phosphate (R01056, EC 5.3.1.6). Catalysed by ribose 5-phosphate isomerase A: RPIA (109377885).
6) D-Ribose 5-phosphate + D-Xylulose 5-phosphate <=> Sedoheptulose 7-phosphate + D-Glyceraldehyde 3-phosphate. Sedoheptulose 7-phosphate + D-Glyceraldehyde 3-phosphate <=> D-Ribose 5-phosphate + D-Xylulose 5-phosphate (R01641, EC 2.2.1.1). Catalysed by transketolase: TKTL2 (109386950), TKTL1 (109394329), TKT (109395952).
7) Sedoheptulose 7-phosphate + D-Glyceraldehyde 3-phosphate <=> D-Erythrose 4-phosphate + D-Fructose 6-phosphate (R08575, EC 2.2.1.2). Catalysed by transaldolase: TALDO1 (109375620).
8) D-Erythrose 4-phosphate + D-Xylulose 5-phosphate <=> D-Fructose 6-phosphate + D-Glyceraldehyde 3-phosphate. D-Fructose 6-phosphate + D-Glyceraldehyde 3-phosphate <=> D-Erythrose 4-phosphate + D-Xylulose 5-phosphate (R01067, EC 2.2.1.1). Catalysed by transketolase: TKTL2, TKTL1, TKT.
9) D-Fructose 6-phosphate <=> alpha-D-Glucose 6-phosphate. alpha-D-Glucose 6-phosphate <=> D-Fructose 6-phosphate (R13199, EC 5.3.1.9). Catalysed by glucose-6-phosphate isomerase: GPI (109389189).
10) alpha-D-Glucose 6-phosphate <=> beta-D-Glucose 6-phosphate (R02739, EC 5.3.1.9). Catalysed by glucose-6-phosphate isomerase: GPI.

Further reactions
* D-Fructose 6-phosphate => D-Fructose 1,6-bisphosphate. ATP + D-Fructose 6-phosphate <=> ADP + D-Fructose 1,6-bisphosphate (R00756, EC 2.7.1.11). Catalysed by 6-phosphofructokinase 1: PFKL (109372105), 109372334, PFKM (109372520).
* D-Fructose 1,6-bisphosphate <=> D-Glyceraldehyde 3-phosphate. D-Fructose 1,6-bisphosphate <=> Glycerone phosphate + D-Glyceraldehyde 3-phosphate (R01068, EC 4.1.2.13). Catalysed by fructose-bisphosphate aldolase, class I: ALDOC (109385171), ALDOA (109385937), ALDOB (109395039).
* D-Ribose 5-phosphate <=> 5-Phospho-alpha-D-ribose 1-diphosphate. ATP + D-Ribose 5-phosphate <=> AMP + 5-Phospho-alpha-D-ribose 1-diphosphate (R01049, EC 2.7.6.1). Catalysed by ribose-phosphate pyrophosphokinase: PRPS1L1 (109386977), PRPS2 (109387384), PRPS1 (109393357).
* D-Fructose 1,6-bisphosphate => D-Fructose 6-phosphate. D-Fructose 1,6-bisphosphate + H2O <=> D-Fructose 6-phosphate + Orthophosphate (R00762, EC 3.1.3.11). Catalysed by fructose-1,6-bisphosphatase I: FBP2 (109396724), FBP1 (109396732).
* alpha-D-Glucose 6-phosphate <=> beta-D-Fructose 6-phosphate (R02740, EC 5.3.1.9). Catalysed by glucose-6-phosphate isomerase: GPI.
* D-Gluconic acid => 6-Phospho-D-gluconate. ATP + D-Gluconic acid <=> ADP + 6-Phospho-D-gluconate (R01737, EC 2.7.1.12). Catalysed by gluconokinase: IDNK (109374024).
* D-Glycerate => 2-Phospho-D-glycerate. D-Glycerate + ATP <=> 2-Phospho-D-glycerate + ADP (R08572, EC 2.7.1.165). Catalysed by glycerate 2-kinase: GLYCTK (109373884).
* D-Glucono-1,5-lactone => D-Gluconic acid. D-Glucono-1,5-lactone + H2O <=> D-Gluconic acid (R01519, EC 3.1.1.17). Catalysed by gluconolactonase: RGN (109386423).
* D-Ribose <=> D-Ribose 5-phosphate. ATP + D-Ribose <=> ADP + D-Ribose 5-phosphate (R01051, EC 2.7.1.15). Catalysed by ribokinase: RBKS (109392117).
* alpha-D-Ribose 1-phosphate <=> D-Ribose 5-phosphate (R01057, EC 5.4.2.2, 5.4.2.7). Catalysed by phosphoglucomutase: PGM1 (109373933); phosphoglucomutase / phosphopentomutase: PGM2 (109379447).
* Sedoheptulose => Sedoheptulose 7-phosphate. ATP + Sedoheptulose <=> ADP + Sedoheptulose 7-phosphate (R01844, EC 2.7.1.14). Catalysed by sedoheptulokinase: SHPK (109391886).
* 2-Deoxy-D-ribose 1-phosphate <=> 2-Deoxy-D-ribose 5-phosphate (R02749, EC 5.4.2.7). Catalysed by phosphoglucomutase / phosphopentomutase: PGM2.
* 2-Deoxy-D-ribose 5-phosphate <=> D-Glyceraldehyde 3-phosphate. 2-Deoxy-D-ribose 5-phosphate <=> D-Glyceraldehyde 3-phosphate + Acetaldehyde (R01066, EC 4.1.2.4). Catalysed by deoxyribose-phosphate aldolase: DERA (109383163).
* Deoxyribose <=> 2-Deoxy-D-ribose 5-phosphate. 2-Deoxy-D-ribose 5-phosphate + ADP <=> Deoxyribose + ATP (R02750, EC 2.7.1.15). Catalysed by ribokinase: RBKS.

Modules complete in this genome
* Pentose phosphate pathway (Pentose phosphate cycle) (M00004)
* PRPP biosynthesis, ribose-5P => PRPP (M00005)
* Pentose phosphate pathway, oxidative phase, glucose-6P => ribulose-5P (M00006)
* Pentose phosphate pathway, non-oxidative phase, fructose-6P => ribose-5P (M00007)
